Organism: Vibrio ordalii FS-238. Proteins placed by automatic annotation (unreviewed entries).

Sub-pathway: CDP-diacylglycerol from sn-glycerol 3-phosphate
Step 1 of 3: glycerol-3-phosphate 1-O-acyltransferase (EC 2.3.1.15). Genes: plsB (A1QS_07860, A0A853R2Y9)
  sn-glycerol 3-phosphate + an acyl-CoA = a 1-acyl-sn-glycero-3-phosphate + CoA [RHEA:15325]
Step 2 of 3: 1-acylglycerol-3-phosphate O-acyltransferase (EC 2.3.1.51). Genes: A1QS_11105 (A0A853R0L1)
  a 1-acyl-sn-glycero-3-phosphate + an acyl-CoA = a 1,2-diacyl-sn-glycero-3-phosphate + CoA [RHEA:19709]
Step 3 of 3: phosphatidate cytidylyltransferase (EC 2.7.7.41). Genes: A1QS_04450 (A0A853R5V3)
  a 1,2-diacyl-sn-glycero-3-phosphate + CTP + H(+) = a CDP-1,2-diacyl-sn-glycerol + diphosphate [RHEA:16229]

Pathway: CDP-diacylglycerol biosynthesis (phospholipid metabolism) in Vibrio ordalii FS-238.
